Target: Clcn2
Organism: Mus musculus (translated from human by orthology)
Identifier: Q9R0A1
Protein name: Chloride channel protein 2

Regulation collected from pathway and interaction resources:
1. Hif1a (Hypoxia-inducible factor 1-alpha) regulates transcription of Clcn2 [HTRIdb; PMID 19828020]